Organism: Brevinema andersonii. Proteins placed by automatic annotation (unreviewed entries).

Sub-pathway: AMP from ADP
Step 1 of 1: adenylate kinase (EC 2.7.4.3). Genes: adk (SAMN02745150_00149, A0A1I1D057)
  AMP + ATP = 2 ADP [RHEA:12973]

Sub-pathway: AMP from adenine
Step 1 of 1: adenine phosphoribosyltransferase (EC 2.4.2.7). Genes: apt (SAMN02745150_00294, A0A1I1D446)
  AMP + diphosphate = 5-phospho-alpha-D-ribose 1-diphosphate + adenine [RHEA:16609]

Pathway: AMP biosynthesis via salvage pathway (purine metabolism) in Brevinema andersonii.
